One subsystem of AGORA2 Treponema medium ATCC 700293, a genome-scale metabolic model of Treponema medium ATCC 700293, version 2.01: 8 reactions and 5 genes.

1. acyl-CoA dehydrogenase (Isobutiryl-CoA), EC 1.3.8.1
   2 isobutyryl-CoA(4-) + O2 => 2 2-Methylprop-2-enoyl-CoA + 2 Water  (cytosol)
   Genes: HMPREF9195_RS11245 or HMPREF9195_RS00445 or HMPREF9195_RS11240
   MetaNetX MNXR428

2. 3 hydroxyisobutyrate dehydrogenase, EC 1.1.1.31
   3-hydroxy-2-methylpropanoate + Nicotinamide adenine dinucleotide => 2-methyl-3-oxopropanoate + proton + Nicotinamide adenine dinucleotide - reduced  (cytosol)
   Genes: HMPREF9195_RS01305
   MetaNetX MNXR2960

3. Isoleucine Transaminase, EC 2.6.1.42
   2-Oxoglutarate + L-isoleucine <=> 3-methyl-2-oxopentanoate + L-glutamate  (cytosol)
   Rhea 24804; KEGG R02199; MetaNetX MNXR96228

4. 2-oxoisovalerate dehydrogenase (acylating; 3-methyl-2-oxopentanoate), EC 1.2.1.25
   3-methyl-2-oxopentanoate + Coenzyme A + Nicotinamide adenine dinucleotide => 2-methylbutanoyl-CoA(4-) + Carbon dioxide + Nicotinamide adenine dinucleotide - reduced  (cytosol)
   MetaNetX MNXR79602

5. (S)-2-methylbutanoyl-CoA:oxygen 2,3-oxidoreductase, EC 1.3.8.1
   2 2-methylbutanoyl-CoA(4-) + O2 => 2 2-methylcrotonoyl-CoA(4-) + 2 Water  (cytosol)
   Genes: HMPREF9195_RS11245 or HMPREF9195_RS00445 or HMPREF9195_RS11240
   MetaNetX MNXR79601

6. L-leucine:NAD+ oxidoreductase(deaminating), EC 1.4.1.9
   Water + L-leucine + Nicotinamide adenine dinucleotide <=> 4-methyl-2-oxopentanoate + proton + Nicotinamide adenine dinucleotide - reduced + Ammonium  (cytosol)
   MetaNetX MNXR93704

7. 2-oxoisovalerate dehydrogenase (acylating; 4-methyl-2-oxopentaoate), EC 1.2.1.25
   4-methyl-2-oxopentanoate + Coenzyme A + Nicotinamide adenine dinucleotide <=> Carbon dioxide + Isovaleryl-CoA + Nicotinamide adenine dinucleotide - reduced  (cytosol)
   MetaNetX MNXR3955

8. 2-Methylacetyl-CoA thiolase, EC 2.3.1.16
   2-methylacetoacetyl-CoA(4-) + Coenzyme A => Acetyl-CoA + Propanoyl-CoA  (cytosol)
   Genes: HMPREF9195_RS08075
   MetaNetX MNXR342

Genes: HMPREF9195_RS11245, HMPREF9195_RS00445, HMPREF9195_RS11240, HMPREF9195_RS01305, HMPREF9195_RS08075

Subsystem: Valine, leucine, and isoleucine metabolism